Beta-alanine biosynthesis in Corvus moneduloides

Class: Amino-acid biosynthesis. Proteins placed by automatic annotation (unreviewed entries).

Member: dihydropyrimidine dehydrogenase (NADP(+)) (EC 1.3.1.2). Genes: DPYD (A0A8C3DL53)
  5,6-dihydrouracil + NADP(+) = uracil + NADPH + H(+) [RHEA:18093]
  5,6-dihydrothymine + NADP(+) = thymine + NADPH + H(+) [RHEA:58284]
Member: dihydropyrimidine dehydrogenase (NADP(+)) (EC 1.3.1.2). Genes: DPYD (A0A8C3DL81)
  5,6-dihydrothymine + NADP(+) = thymine + NADPH + H(+) [RHEA:58284]
  5,6-dihydrouracil + NADP(+) = uracil + NADPH + H(+) [RHEA:18093]
